Organism: Sphingopyxis panaciterrulae. Proteins placed by automatic annotation (unreviewed entries).

Member: UDP-glucose 4-epimerase (EC 5.1.3.2). Genes: FHR21_002027 (A0A7W9B5I3)
  UDP-alpha-D-glucose = UDP-alpha-D-galactose [RHEA:22168]

Pathway: galactose metabolism (carbohydrate metabolism) in Sphingopyxis panaciterrulae.
